Gut microbiome atlas model msp_1069: Glyoxylate and dicarboxylate metabolism
Organism: unclassified Clostridiales 2 (metagenomic species pangenome msp_1069)
4 reactions.
The model file names no subsystems; reactions are grouped by the subsystem or pathway that their identifiers have in BiGG, VMH, KEGG or MetaCyc, so a group may be only a fragment of its pathway.

- NAD + Formate → NADH + CO2 in the cytosol. Formate:NAD+ oxidoreductase (EC 1.2.1.2), no gene assigned.
- NAD + 1,2-Ethanediol ⇌ NADH + H+ + Glycolaldehyde in the cytosol. Glycol:NAD+ oxidoreductase (EC 1.1.1.77), no gene assigned.
- H2O + NAD + Glycolaldehyde → NADH + 2 H+ + Glycolate in the cytosol. glycolaldehyde:NAD+ oxidoreductase (EC 1.2.1.21), no gene assigned.
- O2 + Glycolate → H2O2 + Glyoxalate in the cytosol. (S)-2-Hydroxy-acid:oxygen 2-oxidoreductase (EC 1.1.3.15), no gene assigned.